Molybdopterin biosynthesis in Dendrothele bispora CBS 962.96

Class: Cofactor biosynthesis. Proteins placed by automatic annotation (unreviewed entries).

Member: molybdopterin molybdotransferase (EC 2.10.1.1); molybdopterin adenylyltransferase (EC 2.7.7.75). Genes: K435DRAFT_829769 (A0A4S8LQZ1)
  adenylyl-molybdopterin + molybdate = Mo-molybdopterin + AMP + H(+) [RHEA:35047]
  molybdopterin + ATP + H(+) = adenylyl-molybdopterin + diphosphate [RHEA:31331]
Member: GTP 3',8-cyclase (EC 4.1.99.22). Genes: K435DRAFT_815326 (A0A4S8MY88)
  GTP + AH2 + S-adenosyl-L-methionine = (8S)-3',8-cyclo-7,8-dihydroguanosine 5'-triphosphate + 5'-deoxyadenosine + L-methionine + A + H(+) [RHEA:49576]
